Poly-(R)-3-hydroxybutanoate biosynthesis in Steroidobacter agaridevorans

Class: Biopolymer metabolism. Proteins placed by automatic annotation (unreviewed entries).

Other members. Genes: GCM10011487_10110 (A0A829Y7M2), phbC (GCM10011487_10120, A0A829Y8W5)
